Organism: Calidifontibacillus erzurumensis. Proteins placed by automatic annotation (unreviewed entries).

Sub-pathway: S-methyl-5-thio-alpha-D-ribose 1-phosphate from S-methyl-5'-thioadenosine (hydrolase route)
Step 1 of 2: adenosylhomocysteine nucleosidase (EC 3.2.2.9); methylthioadenosine nucleosidase (EC 3.2.2.16). Genes: mtnN (HR057_00330, A0A8J8GE36)
  S-methyl-5'-thioadenosine + H2O = 5-(methylsulfanyl)-D-ribose + adenine [RHEA:13617]
  5'-deoxyadenosine + H2O = 5-deoxy-D-ribose + adenine [RHEA:29859]
  S-adenosyl-L-homocysteine + H2O = S-(5-deoxy-D-ribos-5-yl)-L-homocysteine + adenine [RHEA:17805]

Sub-pathway: L-methionine from S-methyl-5-thio-alpha-D-ribose 1-phosphate
Step 1 of 6: S-methyl-5-thioribose-1-phosphate isomerase (EC 5.3.1.23). Genes: mtnA (HR057_10340, A0A8J8GF30)
  5-(methylsulfanyl)-alpha-D-ribose 1-phosphate = 5-(methylsulfanyl)-D-ribulose 1-phosphate [RHEA:19989]

Pathway: L-methionine biosynthesis via salvage pathway (amino-acid biosynthesis) in Calidifontibacillus erzurumensis.
